MapMan bin: RNA biosynthesis > RNA polymerase II-dependent transcription > transcription elongation > SPT6-IWS1 transcription elongation complex
Species: Brassica napus
Database: MapMan bin assignment (PLAZA 5.0)
Identifier: 15.3.5.4
Parent bin: RNA biosynthesis > RNA polymerase II-dependent transcription > transcription elongation
Child terms with annotated genes: RNA biosynthesis > RNA polymerase II-dependent transcription > transcription elongation > SPT6-IWS1 transcription elongation complex > component SPT6 (6); RNA biosynthesis > RNA polymerase II-dependent transcription > transcription elongation > SPT6-IWS1 transcription elongation complex > component IWS1 (4)

RNA biosynthesis > RNA polymerase II-dependent transcription > transcription elongation > SPT6-IWS1 transcription elongation complex > component SPT6 (6):
C06p39050, C02p17460, C02p21400, C02p17450, A02p13220, A07p32820

RNA biosynthesis > RNA polymerase II-dependent transcription > transcription elongation > SPT6-IWS1 transcription elongation complex > component IWS1 (4):
A05p11380 A09p34060 C04p14870 C05p31540
